Organism: Tepiditoga spiralis sy52, genome GCF_014701195.1 (Thermotogota); 3 of 12 orthologous groups of one pathway present.

- ArgD, Acetylornithine aminotransferase (COG4992; EC 2.6.1.11;EC 2.6.1.17): IGS63_RS05110 (WP_190615923.1, 377 aa)
- ArgE, Acetylornithine deacetylase (COG0624; EC 3.5.1.16): IGS63_RS00720 (WP_190615143.1, 398 aa), IGS63_RS09260 (WP_190614383.1, 443 aa)
- ArgF, Ornithine carbamoyltransferase (COG0078; EC 2.1.3.3): IGS63_RS00725 (WP_190615144.1, 329 aa), IGS63_RS02175 (WP_190614381.1, 330 aa)
Not found in this genome: ArgA (COG1246), ArgJ (COG1364), ArgB (COG0548), ArgC (COG0002), ArgD (COG0160), CarA (COG0505), CarB (COG0458), ArgG (COG0137), ArgH (COG0165)

Pathway or system: Arginine biosynthesis.
